A KEGG organism pathway
Organism: Sporosarcina thermotolerans (Prokaryotes > Bacteria > Bacilli > Sporosarcina)
Projected from a reference pathway through KEGG orthologs, so not all of it need apply to this organism.
Only part of this genome's gene assignments is listed here.

Genes:
- ligA (QNH10_06740): NAD-dependent DNA ligase LigA [K01972; EC 6.5.1.2]
- dnaG (QNH10_15300): DNA primase [K02316; EC 2.7.7.101]
- polA (QNH10_16560): DNA polymerase I [K02335; EC 2.7.7.7]
- dnaE (QNH10_16650): DNA polymerase III subunit alpha [K02337; EC 2.7.7.7]
- dnaN (QNH10_10595): DNA polymerase III subunit beta [K02338; EC 2.7.7.7]
- holA (QNH10_15455): DNA polymerase III subunit delta [K02340; EC 2.7.7.7]
- holB (QNH10_02500): DNA polymerase III subunit delta' [K02341; EC 2.7.7.7]
- QNH10_08965: reverse transcriptase-like protein [K03469; EC 3.1.26.4]
- QNH10_13005: ribonuclease HI family protein [K03469; EC 3.1.26.4]

Name of this pathway: DNA replication - Sporosarcina thermotolerans
KEGG pathway stho03030
Class: Genetic Information Processing > Replication and repair
